A KEGG organism pathway
Organism: Bacillus atrophaeus (Prokaryotes > Bacteria > Bacilli > Bacillus)
Genes are placed on KEGG's reference pathway by orthology. The organism may not use every step.

## Interactions and regulation (reference wiring, genes placed by orthology)
BATR1942_04720 [ptsI] activates BATR1942_04715 [ptsH] by phosphorylation.
BATR1942_04715 [ptsH] activates BATR1942_08975 [crr], BATR1942_01455 [nagE], BATR1942_17140 [scrA]/BATR1942_16920 [scrA]/BATR1942_19490 [scrA], BATR1942_17660 [bglF], the complex of BATR1942_01475 [treB] + BATR1942_08975 [crr], the complex of BATR1942_11665 [celB]/BATR1942_17130 [celB]/BATR1942_17245 [celB] + BATR1942_11675 [celA]/BATR1942_17250 [celA] + BATR1942_11670 [celC]/BATR1942_17240 [celC], BATR1942_20705 [cmtB]/BATR1942_20700 [mtlA], the complex of ulaA + BATR1942_15940 [ulaB], BATR1942_04710 [ptsG] and BATR1942_00290 [manP] by phosphorylation.
BATR1942_08975 [crr] is linked to D-Glucose 6-phosphate (relation type not given).
BATR1942_04710 [ptsG] is linked to D-Glucose 6-phosphate (relation type not given).
BATR1942_01455 [nagE] is linked to N-Acetyl-D-glucosamine 6-phosphate (relation type not given).
BATR1942_08975 [crr] is linked to Maltose 6'-phosphate/D-Glucose 6-phosphate (relation type not given).
BATR1942_17660 [bglF] is linked to Arbutin 6-phosphate/Salicin 6-phosphate (relation type not given).
BATR1942_17140 [scrA]/BATR1942_16920 [scrA]/BATR1942_19490 [scrA] is linked to Sucrose 6-phosphate (relation type not given).
BATR1942_08975 [crr] is linked to Arbutin 6-phosphate/Salicin 6-phosphate/6-Phospho-beta-D-glucosyl-(1,4)-D-glucose (relation type not given).
BATR1942_08975 [crr] is linked to N-Acetylmuramic acid 6-phosphate (relation type not given).
The complex of BATR1942_01475 [treB] + BATR1942_08975 [crr] is linked to alpha,alpha'-Trehalose 6-phosphate (relation type not given).
BATR1942_00290 [manP] activates D-Mannose 6-phosphate by phosphorylation.
BATR1942_20705 [cmtB]/BATR1942_20700 [mtlA] is linked to D-Mannitol 1-phosphate (relation type not given).
The complex of ulaA + BATR1942_15940 [ulaB] is linked to L-Ascorbate 6-phosphate (relation type not given).
The complex of BATR1942_11665 [celB]/BATR1942_17130 [celB]/BATR1942_17245 [celB] + BATR1942_11675 [celA]/BATR1942_17250 [celA] + BATR1942_11670 [celC]/BATR1942_17240 [celC] is linked to N,N'-Diacetylchitobiose 6'-phosphate/6-Phospho-beta-D-glucosyl-(1,4)-D-glucose (relation type not given).
BATR1942_04715 [ptsH] activates BATR1942_04965 [fruA] by phosphorylation.
D-Glucose is linked to BATR1942_08975 [crr] (relation type not given).
BATR1942_04960 [fruK] is linked to beta-D-Fructose 1,6-bisphosphate (relation type not given).
N-Acetyl-D-glucosamine is linked to BATR1942_01455 [nagE] (relation type not given).
Maltose/D-Glucose is linked to BATR1942_08975 [crr] (relation type not given).
D-Glucose/D-Glucoside is linked to BATR1942_04710 [ptsG] (relation type not given).
Sucrose is linked to BATR1942_17140 [scrA]/BATR1942_16920 [scrA]/BATR1942_19490 [scrA] (relation type not given).
Arbutin/Salicin is linked to BATR1942_17660 [bglF] (relation type not given).
Arbutin/Salicin/Cellobiose is linked to BATR1942_08975 [crr] (relation type not given).
alpha,alpha-Trehalose is linked to the complex of BATR1942_01475 [treB] + BATR1942_08975 [crr] (relation type not given).
N-Acetylmuramate is linked to BATR1942_08975 [crr] (relation type not given).
Mannitol is linked to BATR1942_20705 [cmtB]/BATR1942_20700 [mtlA] (relation type not given).
D-Mannose activates BATR1942_00290 [manP] by phosphorylation.
Ascorbate is linked to the complex of ulaA + BATR1942_15940 [ulaB] (relation type not given).
Cellobiose/Chitobiose is linked to the complex of BATR1942_11665 [celB]/BATR1942_17130 [celB]/BATR1942_17245 [celB] + BATR1942_11675 [celA]/BATR1942_17250 [celA] + BATR1942_11670 [celC]/BATR1942_17240 [celC] (relation type not given).

## Genes
BATR1942_04720: PTS system transporter subunit I [K08483; EC 2.7.3.9]
BATR1942_04715: phosphocarrier protein HPr [K02784]
BATR1942_04710: PTS system glucose-specific transporter subunit IICBA [K20118; EC 2.7.1.199]
BATR1942_08975: putative phosphotransferase system enzyme IIA component [K02777; EC 2.7.1.-]
BATR1942_01455: PTS system N-acetylglucosamine-specific transporter subunit IICB [K02804; EC 2.7.1.193]
BATR1942_17140: negative regulator of SacY [K02810; EC 2.7.1.211]
BATR1942_16920: PTS system sucrose-specific transporter subunit IIBC [K02810; EC 2.7.1.211]
BATR1942_19490: putative sugar phosphotransferase enzyme II [K02810; EC 2.7.1.211]
BATR1942_17660: BglP [K02757; EC 2.7.1.-]
BATR1942_01705: phosphotransferase system (PTS) maltose-specific enzyme IICB component [K02750; EC 2.7.1.208, 2.7.1.-]
BATR1942_01475: phosphotransferase system (PTS) trehalose-specific enzyme IIBC component [K02819; EC 2.7.1.201]
BATR1942_00290: putative PTS mannose-specific enzyme IIBCA component [K25814; EC 2.7.1.191]
BATR1942_20705: Mannitol-specific phosphotransferase enzyme IIA component [K02798; EC 2.7.1.197]
BATR1942_20700: hypothetical protein [K02800; EC 2.7.1.197]
BATR1942_11670: hypothetical protein [K02759; EC 2.7.1.196, 2.7.1.205]
BATR1942_17240: PTS system lichenan-specific transporter subunit IIA [K02759; EC 2.7.1.196, 2.7.1.205]
BATR1942_11675: hypothetical protein [K02760; EC 2.7.1.196, 2.7.1.205]
BATR1942_17250: PTS system lichenan-specific transporter subunit IIB [K02760; EC 2.7.1.196, 2.7.1.205]
BATR1942_11665: YwbA [K02761]
BATR1942_17130: putative phosphotransferase system enzyme IIC permease [K02761]
BATR1942_17245: PTS system lichenan-specific transporter subunit IIC [K02761]
BATR1942_15940: phosphotransferase system lactose/cellobiose-specific IIB subunit [K02822; EC 2.7.1.194]
ulaA (BATR1942_15945): ascorbate-specific PTS system enzyme IIC [K03475]
BATR1942_04965: hypothetical protein [K02770; EC 2.7.1.202]
BATR1942_04960: fructose-1-phosphate kinase [K00882; EC 2.7.1.56]

The pathway described above: Phosphotransferase system (PTS) - Bacillus atrophaeus
KEGG pathway bae02060
Class: Environmental Information Processing > Membrane transport

The phosphoenolpyruvate (PEP)-dependent phosphotransferase system (PTS) is a major mechanism used by bacteria for uptake of carbohydrates, particularly hexoses, hexitols, and disaccharides, where the source of energy is from PEP. The PTS consists of two general components, enzyme I (EI) and histidine phosphocarrier protein (HPr), and of membrane-bound sugar specific permeases (enzymes II). Each enzyme II (EII) complex consists of one or two hydrophobic integral membrane domains (domains C and D) and two hydrophilic domains (domains A and B). EII complexes may exist as distinct proteins or as a single multidomain protein. The PTS catalyzes the uptake of carbohydrates and their conversion into their respective phosphoesters during transport. There are four successive phosphoryl transfers in the PTS. Initial autophosphorylation of EI, using PEP as a substrate, is followed by transfer of the phosphoryl group from EI to HPr. EIIA catalyzes the self-phosphoryl transfer from HPr after which the phosphoryl group is transferred to histidine or cysteine residues of EIIB. The sugar is transported through the membrane-bound EIIC and is phosphorylated by the appropriate sugar-specific EIIB.
